Clusters of the STRING functional association network
Organism: Schizosaccharomyces cryophilus OY26

Mixed, incl. MHC class II antigen presentation, and Subtilase family: SPOG_04962, SPOG_00295, SPOG_00810, SPOG_03716, SPOG_01720, SPOG_03627, SPOG_02859, SPOG_02953, SPOG_03228, SPOG_03436, SPOG_01018, SPOG_01043, SPOG_02663, SPOG_01386, SPOG_04597, SPOG_01037, SPOG_02632, SPOG_00471, SPOG_01932, SPOG_03995
Subtilase family, and E3 ubiquitin-protein ligase RING1-like: SPOG_04962, SPOG_00810, SPOG_03716, SPOG_01720, SPOG_02859, SPOG_02953, SPOG_03436, SPOG_01018, SPOG_01386, SPOG_01932
Peptidase S8, subtilisin, Asp-active site, and E3 ubiquitin-protein ligase RING1-like: SPOG_04962, SPOG_00810, SPOG_01720, SPOG_01018, SPOG_01932
MHC class II antigen presentation: SPOG_00295, SPOG_03627, SPOG_03228, SPOG_01037, SPOG_02632, SPOG_00471, SPOG_03995
(1->6)-beta-D-glucan metabolic process, and VPS13, middle RBG modules: SPOG_03457, SPOG_02599, SPOG_00804, SPOG_02103, SPOG_01822, SPOG_03833, SPOG_03107
Mixed, incl. HECT domain, and MKRN-like: SPOG_01185, SPOG_04260, SPOG_00044, SPOG_00965, SPOG_01636, SPOG_04912, SPOG_02411, SPOG_00500, SPOG_04837, SPOG_04737, SPOG_02050, SPOG_03062, SPOG_01372, SPOG_02388, SPOG_02136, SPOG_03628
Mixed, incl. HECT domain, and MKRN-like: SPOG_01185, SPOG_04260, SPOG_00044, SPOG_00965, SPOG_04912, SPOG_00500, SPOG_04837, SPOG_04737, SPOG_02050, SPOG_01372, SPOG_02388
E3 ubiquitin-protein ligase UBR1-like, and HECT domain: SPOG_01185, SPOG_00044, SPOG_00965, SPOG_04912, SPOG_04737, SPOG_01372
Hemerythrin-like, and HECT domain: SPOG_01636, SPOG_02411, SPOG_03062, SPOG_02136, SPOG_03628
Intra-Golgi and retrograde Golgi-to-ER traffic, and SNARE binding: SPOG_01335, SPOG_03243, SPOG_01054, SPOG_04402, SPOG_04384, SPOG_01444, SPOG_01565, SPOG_03210, SPOG_02670, SPOG_03414, SPOG_03469, SPOG_01066, SPOG_01157, SPOG_00355, SPOG_00508, SPOG_04887, SPOG_01845, SPOG_02498, SPOG_02207, SPOG_02362, SPOG_02532, SPOG_00494, SPOG_03173, SPOG_03968, SPOG_01735, SPOG_01842, SPOG_02099, SPOG_02134, SPOG_04558, SPOG_03088, SPOG_02854, SPOG_02748, SPOG_04072, SPOG_04107, SPOG_03218, SPOG_01145, SPOG_00557, SPOG_04948, SPOG_02428, SPOG_02613, SPOG_00077, SPOG_04769, SPOG_01834, SPOG_04430, SPOG_01938, SPOG_04225, SPOG_02177, SPOG_04618, SPOG_03139, SPOG_03134, SPOG_02984, SPOG_00666, SPOG_04919, SPOG_01677, SPOG_01928, SPOG_03056, SPOG_02874, SPOG_04159
SNAP receptor activity, and Retrograde transport at the Trans-Golgi-Network: SPOG_01054, SPOG_04402, SPOG_04384, SPOG_01444, SPOG_01565, SPOG_03210, SPOG_02670, SPOG_03469, SPOG_01066, SPOG_00355, SPOG_00508, SPOG_02498, SPOG_02362, SPOG_00494, SPOG_03173, SPOG_03968, SPOG_01735, SPOG_01842, SPOG_02099, SPOG_02134, SPOG_03088, SPOG_02854, SPOG_02748, SPOG_04072, SPOG_03218, SPOG_01145, SPOG_00557, SPOG_04948, SPOG_02613, SPOG_00077, SPOG_04430, SPOG_02177, SPOG_04618, SPOG_03134, SPOG_02984, SPOG_00666, SPOG_01677, SPOG_04159
SNAP receptor activity, and Syntaxin binding: SPOG_01054, SPOG_04384, SPOG_01444, SPOG_01565, SPOG_03210, SPOG_03469, SPOG_00355, SPOG_02498, SPOG_02362, SPOG_00494, SPOG_03173, SPOG_03968, SPOG_01735, SPOG_02134, SPOG_03088, SPOG_02854, SPOG_04072, SPOG_00557, SPOG_02177, SPOG_04618, SPOG_00666
SNAP receptor activity, and SNARE complex disassembly: SPOG_01054, SPOG_04384, SPOG_01444, SPOG_01565, SPOG_00355, SPOG_02362, SPOG_00494, SPOG_03968, SPOG_01735, SPOG_02134, SPOG_03088, SPOG_02854, SPOG_02177, SPOG_04618, SPOG_00666
SNAP receptor activity: SPOG_04384, SPOG_03968, SPOG_02134, SPOG_03088, SPOG_00666
SNARE, and SNARE complex disassembly: SPOG_01054, SPOG_01444, SPOG_00494, SPOG_01735, SPOG_02854, SPOG_02177, SPOG_04618
Golgi transport complex, and GARP complex: SPOG_02670, SPOG_01066, SPOG_00508, SPOG_01842, SPOG_02748, SPOG_01145, SPOG_04948, SPOG_00077, SPOG_04430, SPOG_02984, SPOG_04159
Golgi transport complex: SPOG_01066, SPOG_00508, SPOG_01842, SPOG_02748, SPOG_04430, SPOG_04159
COPI-dependent Golgi-to-ER retrograde traffic: SPOG_01335, SPOG_03243, SPOG_01157, SPOG_04887, SPOG_01845, SPOG_02207, SPOG_02532, SPOG_04558, SPOG_04107, SPOG_02428, SPOG_04769, SPOG_01834, SPOG_01938, SPOG_04225, SPOG_03139, SPOG_04919, SPOG_03056, SPOG_02874
COPI vesicle coat, and Small GTPase superfamily, ARF type: SPOG_01335, SPOG_01845, SPOG_02207, SPOG_02532, SPOG_02428, SPOG_04769, SPOG_01834, SPOG_01938, SPOG_04225, SPOG_03139, SPOG_04919, SPOG_03056, SPOG_02874
COPI vesicle coat: SPOG_01335, SPOG_02207, SPOG_02532, SPOG_02428, SPOG_01834, SPOG_04225, SPOG_04919
Small GTPase superfamily, ARF type, and ArfGAP domain superfamily: SPOG_01845, SPOG_04769, SPOG_01938, SPOG_03139, SPOG_02874
Mixed, incl. INO80-type complex, and H4 histone acetyltransferase complex: SPOG_00909, SPOG_00600, SPOG_04437, SPOG_04446, SPOG_02272, SPOG_02434, SPOG_01470, SPOG_01518, SPOG_01025, SPOG_00707, SPOG_02326, SPOG_01878, SPOG_02092, SPOG_02147, SPOG_00074, SPOG_00232, SPOG_00429, SPOG_00110, SPOG_03128, SPOG_00267, SPOG_00273, SPOG_03688, SPOG_01991, SPOG_03126, SPOG_04210, SPOG_01447, SPOG_01538, SPOG_01165, SPOG_00855, SPOG_03227, SPOG_03740, SPOG_03917, SPOG_00937, SPOG_01188, SPOG_00881, SPOG_00787, SPOG_04025, SPOG_04895, SPOG_02363, SPOG_04537
emp24/gp25L/p24 family/GOLD: SPOG_03243, SPOG_01157, SPOG_04887, SPOG_04558, SPOG_04107
RAB geranylgeranylation, and HOPS complex: SPOG_04898, SPOG_01389, SPOG_01570, SPOG_03423, SPOG_00285, SPOG_00609, SPOG_04907, SPOG_04881, SPOG_02337, SPOG_03746, SPOG_02779, SPOG_01744, SPOG_04081, SPOG_02088, SPOG_02118, SPOG_02867, SPOG_03874, SPOG_02887, SPOG_00978, SPOG_00058, SPOG_00339, SPOG_01892, SPOG_02861, SPOG_02765, SPOG_02455
RAB geranylgeranylation, and VPS9 domain: SPOG_01389, SPOG_00285, SPOG_00609, SPOG_04907, SPOG_03746, SPOG_02779, SPOG_02867, SPOG_02887, SPOG_00058, SPOG_00339, SPOG_01892, SPOG_02455
INO80-type complex, and H4 histone acetyltransferase complex: SPOG_00909, SPOG_00600, SPOG_04437, SPOG_04446, SPOG_02272, SPOG_02434, SPOG_01518, SPOG_01025, SPOG_00707, SPOG_02326, SPOG_01878, SPOG_02092, SPOG_00074, SPOG_00429, SPOG_00110, SPOG_00267, SPOG_00273, SPOG_03688, SPOG_01991, SPOG_04210, SPOG_01447, SPOG_01538, SPOG_01165, SPOG_00855, SPOG_03227, SPOG_03740, SPOG_03917, SPOG_00937, SPOG_01188, SPOG_00787, SPOG_04025, SPOG_04895, SPOG_02363, SPOG_04537
Rab subfamily of small GTPases, and GDP dissociation inhibitor: SPOG_01389, SPOG_00285, SPOG_00609, SPOG_02867, SPOG_00339, SPOG_01892
INO80-type complex, and H4 histone acetyltransferase complex: SPOG_00600, SPOG_04437, SPOG_04446, SPOG_02272, SPOG_02434, SPOG_01518, SPOG_01025, SPOG_00707, SPOG_02326, SPOG_01878, SPOG_00074, SPOG_00429, SPOG_00110, SPOG_00267, SPOG_00273, SPOG_03688, SPOG_01991, SPOG_04210, SPOG_00855, SPOG_03227, SPOG_03740, SPOG_03917, SPOG_00937, SPOG_01188, SPOG_00787, SPOG_04025, SPOG_04895, SPOG_04537
HOPS complex, and Phagocytic vesicle: SPOG_04898, SPOG_01570, SPOG_03423, SPOG_04881, SPOG_02337, SPOG_01744, SPOG_04081, SPOG_02088, SPOG_02118, SPOG_03874, SPOG_02861, SPOG_02765
Vacuolar HOPS complex: SPOG_04898, SPOG_01570, SPOG_04881, SPOG_02337, SPOG_02861
TRAPP complex: SPOG_04245, SPOG_04653, SPOG_02538, SPOG_04831, SPOG_03013, SPOG_01861, SPOG_02016, SPOG_02179, SPOG_04509, SPOG_04675, SPOG_04615, SPOG_04738, SPOG_00411, SPOG_03907, SPOG_04139
INO80-type complex: SPOG_00600, SPOG_04437, SPOG_04446, SPOG_02434, SPOG_01518, SPOG_00707, SPOG_01878, SPOG_00074, SPOG_03688, SPOG_04210, SPOG_00855, SPOG_00937, SPOG_04025, SPOG_04537
TRAPP complex: SPOG_04245, SPOG_02538, SPOG_04831, SPOG_03013, SPOG_01861, SPOG_02016, SPOG_04675, SPOG_04615, SPOG_04738, SPOG_03907
Factors involved in megakaryocyte development and platelet production: SPOG_00859, SPOG_00585, SPOG_04639, SPOG_03956, SPOG_02100
RuvB-like, and Vps72/YL1, C-terminal: SPOG_04446, SPOG_00707, SPOG_01878, SPOG_00074, SPOG_04537
Exocyst, and Actin filament bundle distribution: SPOG_03417, SPOG_00669, SPOG_04364, SPOG_00024, SPOG_03379, SPOG_04765, SPOG_01222, SPOG_02331, SPOG_02410, SPOG_02264, SPOG_03703, SPOG_02838, SPOG_03521, SPOG_00552, SPOG_00192, SPOG_04735, SPOG_03035, SPOG_02712, SPOG_00272
Exocyst, and Class V myosin, motor domain: SPOG_03417, SPOG_00669, SPOG_04364, SPOG_03379, SPOG_04765, SPOG_01222, SPOG_02331, SPOG_02410, SPOG_02264, SPOG_03521, SPOG_00552, SPOG_00192, SPOG_00272
Vesicle tethering involved in exocytosis: SPOG_03417, SPOG_03379, SPOG_04765, SPOG_02264, SPOG_03521, SPOG_00552, SPOG_00192, SPOG_00272
Mixed, incl. PGAP5/Cdc1/Ted1, and Purine nucleotide-sugar transmembrane transport: SPOG_03422, SPOG_01371, SPOG_02625, SPOG_02187, SPOG_04083, SPOG_01063, SPOG_01347
Mixed, incl. Clathrin binding, and Dynamin, N-terminal: SPOG_04403, SPOG_00635, SPOG_01331, SPOG_03554, SPOG_01076, SPOG_01238, SPOG_00809, SPOG_02152, SPOG_04648, SPOG_02302, SPOG_04678, SPOG_02312, SPOG_02332, SPOG_03654, SPOG_00036, SPOG_00475, SPOG_04116, SPOG_03767, SPOG_04544, SPOG_03012, SPOG_02773, SPOG_04562, SPOG_04528, SPOG_02919, SPOG_04333, SPOG_03501, SPOG_01303, SPOG_01697, SPOG_04440, SPOG_04677, SPOG_03696, SPOG_00752, SPOG_00723, SPOG_04880, SPOG_02509, SPOG_00086, SPOG_00111, SPOG_04813, SPOG_03903
